GMP biosynthesis in Kribbella rubisoli

Class: Purine metabolism. Proteins placed by automatic annotation (unreviewed entries).

Sub-pathway: GMP from XMP (L-Gln route)
Step 1 of 1: GMP synthase (glutamine-hydrolyzing) (EC 6.3.5.2). Genes: guaA (EV645_1627, A0A4V2FYY7)
  XMP + L-glutamine + ATP + H2O = GMP + L-glutamate + AMP + diphosphate + 2 H(+) [RHEA:11680]
